IMP biosynthesis via de novo pathway in Paraburkholderia rhizosphaerae

Class: Purine metabolism. Proteins placed by automatic annotation (unreviewed entries).

Sub-pathway: IMP from 5-formamido-1-(5-phospho-D-ribosyl)imidazole-4-carboxamide
Step 1 of 1: IMP cyclohydrolase (EC 3.5.4.10); phosphoribosylaminoimidazolecarboxamide formyltransferase (EC 2.1.2.3). Genes: purH (BX592_109140, A0A4R8LU93)
  IMP + H2O = 5-formamido-1-(5-phospho-D-ribosyl)imidazole-4-carboxamide [RHEA:18445]
  (6R)-10-formyltetrahydrofolate + 5-amino-1-(5-phospho-beta-D-ribosyl)imidazole-4-carboxamide = 5-formamido-1-(5-phospho-D-ribosyl)imidazole-4-carboxamide + (6S)-5,6,7,8-tetrahydrofolate [RHEA:22192]

Sub-pathway: N(1)-(5-phospho-D-ribosyl)glycinamide from 5-phospho-alpha-D-ribose 1-diphosphate
Step 1 of 2: amidophosphoribosyltransferase (EC 2.4.2.14). Genes: purF (BX592_10216, A0A4R8M179)
  5-phospho-beta-D-ribosylamine + L-glutamate + diphosphate = 5-phospho-alpha-D-ribose 1-diphosphate + L-glutamine + H2O [RHEA:14905]
Step 2 of 2: phosphoribosylamine--glycine ligase (EC 6.3.4.13). Genes: purD (BX592_14434, A0A4R8L4D9)
  5-phospho-beta-D-ribosylamine + glycine + ATP = N(1)-(5-phospho-beta-D-ribosyl)glycinamide + ADP + phosphate + H(+) [RHEA:17453]

Sub-pathway: N(2)-formyl-N(1)-(5-phospho-D-ribosyl)glycinamide from N(1)-(5-phospho-D-ribosyl)glycinamide (10-formyl THF route)
Step 1 of 1: phosphoribosylglycinamide formyltransferase 1 (EC 2.1.2.2). Genes: purN (BX592_14014, A0A4R8L4Q7)
  N(1)-(5-phospho-beta-D-ribosyl)glycinamide + (6R)-10-formyltetrahydrofolate = N(2)-formyl-N(1)-(5-phospho-beta-D-ribosyl)glycinamide + (6S)-5,6,7,8-tetrahydrofolate + H(+) [RHEA:15053]

Sub-pathway: N(2)-formyl-N(1)-(5-phospho-D-ribosyl)glycinamide from N(1)-(5-phospho-D-ribosyl)glycinamide (formate route)
Step 1 of 1: phosphoribosylglycinamide formyltransferase 2 (EC 6.3.1.21). Genes: purT (BX592_12665, A0A4R8LDU7)
  N(1)-(5-phospho-beta-D-ribosyl)glycinamide + formate + ATP = N(2)-formyl-N(1)-(5-phospho-beta-D-ribosyl)glycinamide + ADP + phosphate + H(+) [RHEA:24829]

Sub-pathway: 5-amino-1-(5-phospho-D-ribosyl)imidazole from N(2)-formyl-N(1)-(5-phospho-D-ribosyl)glycinamide
Step 1 of 2: phosphoribosylformylglycinamidine synthase (EC 6.3.5.3). Genes: purL (BX592_104139, A0A4R8LXF1)
  N(2)-formyl-N(1)-(5-phospho-beta-D-ribosyl)glycinamide + L-glutamine + ATP + H2O = 2-formamido-N(1)-(5-O-phospho-beta-D-ribosyl)acetamidine + L-glutamate + ADP + phosphate + H(+) [RHEA:17129]
Step 2 of 2: phosphoribosylformylglycinamidine cyclo-ligase (EC 6.3.3.1). Genes: purM (BX592_109204, A0A4R8LS15)
  2-formamido-N(1)-(5-O-phospho-beta-D-ribosyl)acetamidine + ATP = 5-amino-1-(5-phospho-beta-D-ribosyl)imidazole + ADP + phosphate + H(+) [RHEA:23032]

Sub-pathway: 5-amino-1-(5-phospho-D-ribosyl)imidazole-4-carboxylate from 5-amino-1-(5-phospho-D-ribosyl)imidazole (N5-CAIR route)
Step 1 of 2: 5-(carboxyamino)imidazole ribonucleotide synthase (EC 6.3.4.18). Genes: purK (BX592_10392, A0A4R8LYX8)
  5-amino-1-(5-phospho-beta-D-ribosyl)imidazole + hydrogencarbonate + ATP = 5-carboxyamino-1-(5-phospho-D-ribosyl)imidazole + ADP + phosphate + 2 H(+) [RHEA:19317]
Step 2 of 2: 5-(carboxyamino)imidazole ribonucleotide mutase (EC 5.4.99.18). Genes: purE (BX592_10393, A0A4R8LY40)
  5-carboxyamino-1-(5-phospho-D-ribosyl)imidazole + H(+) = 5-amino-1-(5-phospho-D-ribosyl)imidazole-4-carboxylate [RHEA:13193]

Sub-pathway: 5-amino-1-(5-phospho-D-ribosyl)imidazole-4-carboxamide from 5-amino-1-(5-phospho-D-ribosyl)imidazole-4-carboxylate
Step 1 of 2: phosphoribosylaminoimidazolesuccinocarboxamide synthase (EC 6.3.2.6). Genes: purC (BX592_10394, A0A4R8LY66)
  5-amino-1-(5-phospho-D-ribosyl)imidazole-4-carboxylate + L-aspartate + ATP = (2S)-2-[5-amino-1-(5-phospho-beta-D-ribosyl)imidazole-4-carboxamido]succinate + ADP + phosphate + 2 H(+) [RHEA:22628]
Step 2 of 2: adenylosuccinate lyase (EC 4.3.2.2). Genes: BX592_109112 (A0A4R8LS81)
  (2S)-2-[5-amino-1-(5-phospho-beta-D-ribosyl)imidazole-4-carboxamido]succinate = 5-amino-1-(5-phospho-beta-D-ribosyl)imidazole-4-carboxamide + fumarate [RHEA:23920]
  N(6)-(1,2-dicarboxyethyl)-AMP = fumarate + AMP [RHEA:16853]

Sub-pathway: formate from 10-formyl-5,6,7,8-tetrahydrofolate
Step 1 of 1: formyltetrahydrofolate deformylase (EC 3.5.1.10). Genes: purU (BX592_103241, A0A4R8M1V7)
  (6R)-10-formyltetrahydrofolate + H2O = (6S)-5,6,7,8-tetrahydrofolate + formate + H(+) [RHEA:19833]
